Organism: Homo sapiens
Evidence: text mining, prediction, high-throughput screens or automatic expansion of pathway diagrams; not curated as such by hand

Text-mined or predicted regulation:
- Transcription factors without a cited paper, each regulates transcription of [this gene product]: CEBPA, CTCF, EGR1, ESR1, ETS1, FOS, FOXA1, FOXP1, GATA2, GATA3, HNF4A, MITF, RUNX1, STAT1, TAL1, TFAP2C [PAZAR, DoRothEA confidence D]

Target: LINC01600
Identifier: Q96MT4
Protein name: Uncharacterized protein encoded by LINC01600